L-methionine biosynthesis via de novo pathway in Pseudoalteromonas ruthenica

Class: Amino-acid biosynthesis. Proteins placed by automatic annotation (unreviewed entries).

Sub-pathway: L-homoserine from L-aspartate
Step 1 of 3: aspartate kinase (EC 2.7.2.4). Genes: TW72_14980 (A0A0F4PVK5), TW72_08605 (A0A0F4PWB4)
  L-aspartate + ATP = 4-phospho-L-aspartate + ADP [RHEA:23776]
Step 1 of 3: aspartate kinase (EC 2.7.2.4); homoserine dehydrogenase (EC 1.1.1.3). Genes: TW72_13740 (A0A0F4PIW0), thrA (TW72_03110, A0A0F4Q3L9)
  L-aspartate + ATP = 4-phospho-L-aspartate + ADP [RHEA:23776]
  L-homoserine + NAD(+) = L-aspartate 4-semialdehyde + NADH + H(+) [RHEA:15757]
  L-homoserine + NADP(+) = L-aspartate 4-semialdehyde + NADPH + H(+) [RHEA:15761]
Step 2 of 3: aspartate-semialdehyde dehydrogenase (EC 1.2.1.11). Genes: asd (TW72_07075, A0A0F4PKG5), asd (TW72_04955, A0A0F4Q1F6)
  L-aspartate 4-semialdehyde + phosphate + NADP(+) = 4-phospho-L-aspartate + NADPH + H(+) [RHEA:24284]

Sub-pathway: L-methionine from L-homocysteine (MetE route)
Step 1 of 1: 5-methyltetrahydropteroyltriglutamate--homocysteine S-methyltransferase (EC 2.1.1.14). Genes: metE (TW72_05445, A0A0F4Q1R8)
  5-methyltetrahydropteroyltri-L-glutamate + L-homocysteine = tetrahydropteroyltri-L-glutamate + L-methionine [RHEA:21196]

Sub-pathway: L-methionine from L-homocysteine (MetH route)
Step 1 of 1: methionine synthase (EC 2.1.1.13). Genes: TW72_11165 (A0A0F4PT51)
  (6S)-5-methyl-5,6,7,8-tetrahydrofolate + L-homocysteine = (6S)-5,6,7,8-tetrahydrofolate + L-methionine [RHEA:11172]

Sub-pathway: O-succinyl-L-homoserine from L-homoserine
Step 1 of 1: homoserine O-succinyltransferase (EC 2.3.1.46). Genes: metAS (TW72_11175, A0A0F4PVI6)
  L-homoserine + succinyl-CoA = O-succinyl-L-homoserine + CoA [RHEA:22008]
